2-Oxopent-4-enoate Metabolism (SMP0467237, PW486880)

Organism: Subdoligranulum variabile DSM 15176
Category: Metabolite Pathway / Metabolic
Propagated by homology from SMP0001904

Reactions among these elements:
1. (2Z)-2-hydroxypenta-2,4-dienoate => 2-oxopent-4-enoate
2. 2-Hydroxy-2,4-pentadienoate => 2-oxopent-4-enoate

Proteins:
3-oxoacyl-[acyl-carrier-protein] reductase; Valine--tRNA ligase; Oxidoreductase

Genes in the diagram:
SUBVAR_06770, fabG, valS, SUBVAR_04094, SUBVAR_07406, SUBVAR_07202, SUBVAR_06943, SUBVAR_06085, SUBVAR_06154, SUBVAR_04073, SUBVAR_05672

Compounds and other labels in the diagram:
(2Z)-2-hydroxypenta-2,4-dienoate; 2-Hydroxy-2,4-pentadienoate; 2-Hydroxy-3-(4-hydroxyphenyl)propenoic acid; 2-Hydroxy-6-ketononadienedicarboxylate; 2-Hydroxy-6-ketononatrienedioate; 2-oxopent-4-enoate; 3-(2,3-dihydroxyphenyl)propanoate; 3-(3-Hydroxyphenyl)propanoic acid; 4-hydroxy-2-oxopentanoate; Acetaldehyde; Acetyl-CoA; cis-3-(3-Carboxyethenyl)-3,5-cyclohexadiene-1,2-diol; Coenzyme A; Disulfide ; Fumaric acid; Hydrogen Ion; m-Coumaric acid; NAD; NADH; NAD  H+; Oxygen; Protein; Pyridine; Pyruvate; Pyruvic acid; Succinic acid; trans-Cinnamic acid; Water

Summary:
The pathway starts with trans-cinnamate interacting with a hydrogen ion, an oxygen molecule, and a NADH through a cinnamate dioxygenase resulting in a NAD and a cis-3-(3-Carboxyethenyl)-3,5-cyclohexadiene-1,2-diol which then interact together through a 2,3-dihydroxy-2,3-dihydrophenylpropionate dehydrogenase resulting in the release of a hydrogen ion, an NADH molecule and a 2,3 dihydroxy-trans-cinnamate. The second way by which the 2,3 dihydroxy-trans-cinnamate is acquired is through a 3-hydroxy-trans-cinnamate interacting with a hydrogen ion, a NADH and an oxygen molecule through a 3-(3-hydroxyphenyl)propionate 2-hydroxylase resulting in the release of a NAD molecule, a water molecule and a 2,3-dihydroxy-trans-cinnamate. The compound 2,3 dihydroxy-trans-cinnamate then interacts with an oxygen molecule through a 2,3-dihydroxyphenylpropionate 1,2-dioxygenase resulting in a hydrogen ion and a 2-hydroxy-6-oxonona-2,4,7-triene-1,9-dioate. The latter compound then interacts with a water molecule through a 2-hydroxy-6-oxononatrienedioate hydrolase resulting in a release of a hydrogen ion, a fumarate molecule and (2Z)-2-hydroxypenta-2,4-dienoate. The latter compound reacts spontaneously to isomerize into a 2-oxopent-4-enoate. This compound is then hydrated through a 2-oxopent-4-enoate hydratase resulting in a 4-hydroxy-2-oxopentanoate. This compound then interacts with a 4-hydroxy-2-ketovalerate aldolase resulting in the release of a pyruvate, and an acetaldehyde. The acetaldehyde then interacts with a coenzyme A and a NAD molecule through a acetaldehyde dehydrogenase resulting in a hydrogen ion, a NADH and an acetyl-coa which can be incorporated into the TCA cycle